One subsystem of AGORA2 Turicibacter sanguinis ERR1022463, a genome-scale metabolic model of Turicibacter sanguinis ERR1022463, version 2.01: 5 reactions and 6 genes.

- Coproporphyrinogen III + 2 H+ + O2 → 2 CO2 + 2 H2O + Protoporphyrinogen IX in the cytosol. Coproporphyrinogen Oxidase (O2 Required) (EC 1.3.3.3), encoded by ERR1022463.contigs.RAST.CDS.1972.
- L-Glutamate 1-semialdehyde ⇌ 5-Amino-4-oxopentanoate in the cytosol. glutamate-1-semialdehyde aminotransferase (EC 5.4.3.8), encoded by ERR1022463.contigs.RAST.CDS.8.
- 2 5-Amino-4-oxopentanoate → 2 H2O + H+ + Porphobilinogen in the cytosol. Porphobilinogen Synthase (EC 4.2.1.24), encoded by ERR1022463.contigs.RAST.CDS.150.
- H2O + 4 Porphobilinogen → Hydroxymethylbilane + 4 Ammonium in the cytosol. Hydroxymethylbilane Synthase (EC 2.5.1.61, 4.3.1.8), encoded by ERR1022463.contigs.RAST.CDS.6 or ERR1022463.contigs.RAST.CDS.152.
- Hydroxymethylbilane → H2O + Uroporphyrinogen III in the cytosol. Uroporphyrinogen-Iii Synthase (EC 4.2.1.75), encoded by ERR1022463.contigs.RAST.CDS.151.

Genes: ERR1022463.contigs.RAST.CDS.1972, ERR1022463.contigs.RAST.CDS.8, ERR1022463.contigs.RAST.CDS.6, ERR1022463.contigs.RAST.CDS.152, ERR1022463.contigs.RAST.CDS.150, ERR1022463.contigs.RAST.CDS.151

Subsystem: Heme synthesis